Siroheme biosynthesis in Streptomyces ficellus

Class: Porphyrin-containing compound metabolism. Proteins placed by automatic annotation (unreviewed entries).

Sub-pathway: sirohydrochlorin from precorrin-2
Step 1 of 1: precorrin-2 dehydrogenase (EC 1.3.1.76). Genes: cobA (EIZ62_27440, A0A6I6FUL3)
  precorrin-2 + NAD(+) = sirohydrochlorin + NADH + 2 H(+) [RHEA:15613]
